One subsystem of EMBL GEMs Chryseobacterium haifense DSM 19056, a genome-scale metabolic model of Chryseobacterium haifense DSM 19056: 90 reactions and 79 genes.
The model file names no subsystems; reactions are grouped by the subsystem or pathway that their identifiers have in BiGG, VMH, KEGG or MetaCyc, so a group may be only a fragment of its pathway.

reaction | equation | compartment | EC | gene rule | PMID
Aspartate 1-decarboxylase | L-Aspartate + H+ -> Beta-Alanine + CO2 | cytosol | 4.1.1.15 | WP_031504659.1 | -
Pantothenate synthase | Beta-Alanine + ATP + (R)-Pantoate -> AMP + H+ + (R)-Pantothenate + Diphosphate | cytosol | 6.3.2.1 | WP_088263525.1 | -
Pantothenate kinase | ATP + (R)-Pantothenate -> D-4'-Phosphopantothenate + ADP + H+ | cytosol | 2.7.1.33 | WP_031501869.1 or WP_031504321.1 | -
Phosphopantothenate-cysteine ligase | D-4'-Phosphopantothenate + CTP + L-Cysteine -> N-((R)-4-Phosphopantothenoyl)-L-cysteine + CMP + H+ + Diphosphate | cytosol | 6.3.2.5 | WP_088263440.1 | -
Phosphopantothenoylcysteine decarboxylase | N-((R)-4-Phosphopantothenoyl)-L-cysteine + H+ -> CO2 + Pantetheine 4'-phosphate | cytosol | 4.1.1.36 | WP_088263440.1 | -
Pantetheine-phosphate adenylyltransferase | ATP + H+ + Pantetheine 4'-phosphate -> Dephospho-CoA + Diphosphate | cytosol | 2.7.7.3 | WP_031501450.1 | -
Dephospho-CoA kinase | ATP + Dephospho-CoA -> ADP + CoA + H+ | cytosol | 2.7.1.24 | WP_088263377.1 | -
L-aspartate oxidase | L-Aspartate + Fumarate -> H+ + Iminoaspartate + Succinate | cytosol | 1.5.99 | - | -
Quinolinate synthase | Dihydroxyacetone phosphate + Iminoaspartate -> 2 H2O + Phosphate + Quinolinate | cytosol | 2.5.1.72 | WP_031501406.1 | -
Nicotinate-nucleotide diphosphorylase (carboxylating) | 2 H+ + 5-Phospho-alpha-D-ribose 1-diphosphate + Quinolinate -> CO2 + Nicotinate D-ribonucleotide + Diphosphate | cytosol | 2.4.2.19 | WP_088264549.1 | -
Biotin synthase | Dethiobiotin + 2 Sulfur <-> Biotin + Hydrogen sulfide | cytosol | 2.8.1.6 | - | -
Chorismate pyruvate lyase | Chorismate -> 4-Hydroxybenzoate + Pyruvate | cytosol | 4.1.3.40 | WP_031503551.1 | -
1-deoxy-D-xylulose 5-phosphate synthase | Glyceraldehyde 3-phosphate + H+ + Pyruvate -> CO2 + 1-deoxy-D-xylulose 5-phosphate | cytosol | 2.2.1.7 | - | -
Pyridoxine 5'-phosphate synthase | 1-deoxy-D-xylulose 5-phosphate + NAD+ + O-Phospho-4-hydroxy-L-threonine -> CO2 + H+ + 2 H2O + NADH + Pyridoxine 5'-phosphate + Phosphate | cytosol | - | WP_031504709.1 and WP_088263357.1 | -
Pyridoxine 5'-phosphate oxidase | O2 + Pyridoxine 5'-phosphate -> Hydrogen peroxide + Pyridoxal 5'-phosphate | cytosol | 1.4.3.5 | WP_088264750.1 | -
D-alanine transaminase | D-Alanine + Pyridoxal 5'-phosphate -> Pyridoxamine 5'-phosphate + Pyruvate | cytosol | - | WP_088263371.1 | -
Pyridoxamine 5'-phosphate oxidase | H2O + O2 + Pyridoxamine 5'-phosphate -> Hydrogen peroxide + Ammonium + Pyridoxal 5'-phosphate | cytosol | 1.4.3.5 | WP_088264750.1 | -
Alanine transaminase | L-Alanine + Pyridoxal 5'-phosphate -> Pyridoxamine 5'-phosphate + Pyruvate | cytosol | - | WP_088263371.1 | -
3,4-Dihydroxy-2-butanone-4-phosphate synthase | D-Ribulose 5-phosphate -> 3,4-dihydroxy-2-butanone 4-phosphate + Formate + H+ | cytosol | 4.1.99.12 | WP_031501353.1 or WP_031501388.1 | -
Riboflavin synthase | 4-(1-D-Ribitylamino)-5-aminouracil + 3,4-dihydroxy-2-butanone 4-phosphate -> 6,7-Dimethyl-8-(1-D-ribityl)lumazine + 2 H2O + Phosphate | cytosol | 2.5.1.78 | WP_031501973.1 or WP_031503503.1 or (WP_031501973.1 and WP_031503503.1) | -
Riboflavin synthase | 2 6,7-Dimethyl-8-(1-D-ribityl)lumazine -> 4-(1-D-Ribitylamino)-5-aminouracil + Riboflavin | cytosol | 2.5.1.9 | WP_031501973.1 or WP_031503503.1 or (WP_031501973.1 and WP_031503503.1) | -
Riboflavin kinase | ATP + Riboflavin -> ADP + FMN + H+ | cytosol | 2.7.1.26 | WP_031502357.1 | -
FMN adenylyltransferase | ATP + FMN + H+ -> FAD + Diphosphate | cytosol | 2.7.7.2 | WP_031502357.1 | -
Erythrose 4-phosphate dehydrogenase | D-Erythrose 4-phosphate + H2O + NAD+ <-> 4-Phospho-D-erythronate + 2 H+ + NADH | cytosol | 1.2.1.72 | WP_031502182.1 | -
Erythronate 4-phosphate (4per) dehydrogenase | 4-Phospho-D-erythronate + NAD+ <-> H+ + NADH + 2-Oxo-3-hydroxy-4-phosphobutanoate | cytosol | 1.1.1.290 | - | -
O-Phospho-4-hydroxy-L-threonine:2-oxoglutarate aminotransferase | L-Glutamate + 2-Oxo-3-hydroxy-4-phosphobutanoate <-> 2-Oxoglutarate + O-Phospho-4-hydroxy-L-threonine | cytosol | 2.6.1.52 | - | -
GDP diphosphokinase | ATP + GDP -> AMP + H+ + Guanosine 3',5'-bis(diphosphate) | cytosol | 2.7.6.5 | WP_031504303.1 or WP_088264641.1 | -
Guanosine-3',5'-bis(diphosphate) 3'-diphosphatase | H2O + Guanosine 3',5'-bis(diphosphate) -> GDP + Diphosphate | cytosol | 3.1.7.2 | WP_031504303.1 or WP_088264728.1 | -
Glutathione hydralase (periplasmic) | Reduced glutathione + H2O -> Cys-Gly + L-Glutamate | periplasm | 3.4.19, 3.4.19.13 | WP_031503989.1 | -
GTP cyclohydrolase I | GTP + H2O -> 2-Amino-4-hydroxy-6-(erythro-1,2,3-trihydroxypropyl)dihydropteridine triphosphate + Formate + H+ | cytosol | 3.5.4.16 | WP_031501553.1 | -
Dihydroneopterin triphosphate pyrophosphatase | 2-Amino-4-hydroxy-6-(erythro-1,2,3-trihydroxypropyl)dihydropteridine triphosphate + H2O -> Dihydroneopterin monophosphate + H+ + Diphosphate | cytosol | 3.6.1.67 | WP_031502302.1 or WP_059344219.1 or WP_088264085.1 or WP_088264165.1 | -
Dihydroneopterin monophosphate dephosphorylase | Dihydroneopterin monophosphate + H2O -> Dihydroneopterin + Phosphate | cytosol | 3.6.1.- | WP_059344219.1 or WP_088264085.1 or WP_088264165.1 | -
Dihydroneopterin aldolase reversible | Dihydroneopterin <-> 6-hydroxymethyl dihydropterin + Glycolaldehyde | cytosol | 4.1.2.25 | WP_031501405.1 or WP_031503698.1 | -
6-hydroxymethyl-dihydropterin pyrophosphokinase | 6-hydroxymethyl dihydropterin + ATP -> 6-hydroxymethyl-dihydropterin pyrophosphate + AMP + H+ | cytosol | 2.7.6.3 | - | -
Dihydropteroate synthase | 4-Aminobenzoate + 6-hydroxymethyl-dihydropterin pyrophosphate -> Dihydropteroate + Diphosphate | cytosol | 2.5.1.15 | WP_031502376.1 | -
Dihydrofolate synthase | ATP + Dihydropteroate + L-Glutamate -> ADP + 7,8-Dihydrofolate + H+ + Phosphate | cytosol | 6.3.2.17 | WP_031501259.1 or WP_031502376.1 | -
Dihydrofolate reductase | 7,8-Dihydrofolate + H+ + NADPH <-> NADP+ + 5,6,7,8-Tetrahydrofolate | cytosol | 1.5.1.3 | WP_088263370.1 | -
GTP cyclohydrolase II (25drapp) | GTP + 3 H2O -> 2,5-Diamino-6-(ribosylamino)-4-(3H)-pyrimidinone 5'-phosphate + Formate + 2 H+ + Diphosphate | cytosol | 3.5.4.25 | WP_031501353.1 or WP_031501388.1 | -
Diaminohydroxyphosphoribosylaminopryrimidine deaminase (25drapp) | 2,5-Diamino-6-(ribosylamino)-4-(3H)-pyrimidinone 5'-phosphate + H+ + H2O -> 5-Amino-6-(5'-phosphoribosylamino)uracil + Ammonium | cytosol | 3.5.4.26 | WP_031502400.1 | -
5-amino-6-(5-phosphoribosylamino)uracil reductase | 5-Amino-6-(5'-phosphoribosylamino)uracil + H+ + NADPH -> 5-Amino-6-(5'-phosphoribitylamino)uracil + NADP+ | cytosol | 1.1.1.193 | WP_031502400.1 or (WP_031501973.1 and WP_031503503.1) | -
Pyrimidine phosphatase | 5-Amino-6-(5'-phosphoribitylamino)uracil + H2O -> 4-(1-D-Ribitylamino)-5-aminouracil + Phosphate | cytosol | 3.1.3.- | WP_031501973.1 and WP_031503503.1 | -
GTP diphosphokinase | ATP + GTP -> AMP + Guanosine 3'-diphosphate 5'-triphosphate + H+ | cytosol | 2.7.6.5 | WP_088264641.1 | -
Guanosine 3'-diphosphate 5'-triphosphate 3'-diphosphatase | Guanosine 3'-diphosphate 5'-triphosphate + H2O -> GTP + Diphosphate | cytosol | 3.1.7.2 | WP_031504303.1 or WP_088264728.1 | -
Isochorismate synthase | Chorismate <-> Isochorismate | cytosol | 5.4.4.2 | WP_088264398.1 | -
Isopentenyl-diphosphate D-isomerase | Isopentenyl diphosphate <-> Dimethylallyl diphosphate | cytosol | 5.3.3.2 | WP_088263554.1 | -
Dimethylallyltranstransferase | Dimethylallyl diphosphate + Isopentenyl diphosphate -> Geranyl diphosphate + Diphosphate | cytosol | 2.5.1.1 | WP_031502131.1 or WP_031502931.1 | -
Geranyltranstransferase | Geranyl diphosphate + Isopentenyl diphosphate -> Farnesyl diphosphate + Diphosphate | cytosol | 2.5.1.10 | WP_031502131.1 or WP_031502931.1 | -
Octaprenyl pyrophosphate synthase | Farnesyl diphosphate + 5 Isopentenyl diphosphate -> All-trans-Octaprenyl diphosphate + 5 Diphosphate | cytosol | 2.5.1.90 | WP_031502131.1 | -
1,4-dihydroxy-2-naphthoate octaprenyltransferase | 1,4-Dihydroxy-2-naphthoate + All-trans-Octaprenyl diphosphate -> 2-Demethylmenaquinone 8 + CO2 + H+ + Diphosphate | cytosol | - | WP_088264513.1 | -
1,4-dihydroxy-2-naphthoate octaprenyltransferase | 1,4-Dihydroxy-2-naphthoate + H+ + All-trans-Octaprenyl diphosphate -> 2-Demethylmenaquinol 8 + CO2 + Diphosphate | cytosol | 2.5.1.74 | WP_088264513.1 | -
S-adenosylmethione:2-demthylmenaquinole methyltransferase (menaquinone 8) | 2-Demethylmenaquinol 8 + S-Adenosyl-L-methionine -> S-Adenosyl-L-homocysteine + H+ + Menaquinol 8 | cytosol | 2.1.1.163 | WP_031503150.1 or WP_088264904.1 | -
Undecaprenyl diphosphate synthase | Farnesyl diphosphate + 8 Isopentenyl diphosphate -> 8 Diphosphate + Undecaprenyl diphosphate | cytosol | 2.5.1, 2.5.1.31, 2.5.1. | WP_088263504.1 | -
Lipoyl(octanoyl) transferase | H+ + Octanoyl-ACP (n-C8:0ACP) -> Acyl carrier protein + Octanoate (protein bound) | cytosol | - | WP_088264649.1 | -
Lipoate synthase | [4Fe-4S] iron-sulfur cluster + 2 S-Adenosyl-L-methionine + H+ + NAD+ + Octanoate (protein bound) -> [2Fe-2S] iron-sulfur cluster + 2 5'-Deoxyadenosine + 2 Fe2+ + Lipoate (protein bound) + 2 L-Methionine + NADH | cytosol | - | WP_031503244.1 | -
Biotin synthase | [2Fe-2S] iron-sulfur cluster + S-Adenosyl-L-methionine + Dethiobiotin -> [2Fe-1S] desulfurated iron-sulfur cluster + Biotin + 5'-Deoxyadenosine + H+ + L-Methionine | cytosol | - | - | -
ISC [2Fe-2S] regeneration | [2Fe-1S] desulfurated iron-sulfur cluster + IscS with bound sulfur + IscU scaffold protein -> 4 H+ + IscS sulfur acceptor protein + IscU with bound [2Fe-2S] cluster | cytosol | - | WP_084186113.1 and WP_088264314.1 | -
ISC Cysteine desulfuration | L-Cysteine + IscS sulfur acceptor protein -> L-Alanine + IscS with bound sulfur | cytosol | - | WP_088264314.1 | -
ISC [2Fe-2S] Synthesis II | FADH2 + 2 Fe2+ + 2 IscS with bound sulfur + IscU with bound [2Fe-2S] cluster -> FAD + 6 H+ + 2 IscS sulfur acceptor protein + IscU with two bound [2Fe-2S] clusters | cytosol | - | WP_084186113.1 and WP_088264314.1 | -
ISC [4Fe-4S] Reduction | FADH2 + 2 H+ + IscU with two bound [2Fe-2S] clusters -> FAD + IscU with bound [4Fe-4S] cluster | cytosol | - | WP_084186113.1 and WP_088264314.1 | -
ISC [4Fe-4S] Transfer | 4 H+ + IscU with bound [4Fe-4S] cluster -> [4Fe-4S] iron-sulfur cluster + IscU scaffold protein | cytosol | - | WP_084186113.1 and WP_088264314.1 | -
Iron-sulfur cluster damage (peroxide, spontaneous) | 2 [4Fe-4S] iron-sulfur cluster + 2 H+ + Hydrogen peroxide -> 2 [3Fe-4S] damaged iron-sulfur cluster + 2 Fe3+ + 2 H2O | cytosol | - | none (spontaneous) | -
Iron-sulfur cluster repair | [3Fe-4S] damaged iron-sulfur cluster + Fe2+ -> [4Fe-4S] iron-sulfur cluster | cytosol | - | WP_088264320.1 | -
ISC [2Fe-2S] Transfer | 4 H+ + IscU with bound [2Fe-2S] cluster -> [2Fe-2S] iron-sulfur cluster + IscU scaffold protein | cytosol | - | WP_084186113.1 and WP_088264314.1 | -
SUF [2Fe-2S] regeneration | [2Fe-1S] desulfurated iron-sulfur cluster + ATP + H2O + SufBCD scaffold complex + SufSE with bound sulfur -> ADP + 5 H+ + Phosphate + SufBCD with bound [2Fe-2S] cluster + SufSE sulfur acceptor complex | cytosol | - | WP_031501241.1 and WP_031501242.1 and WP_031501252.1 and WP_031504218.1 and WP_088263445.1 | -
SUF [2Fe-2S] Transfer | 4 H+ + SufBCD with bound [2Fe-2S] cluster -> [2Fe-2S] iron-sulfur cluster + SufBCD scaffold complex | cytosol | - | - | -
SUF Cysteine desulfuration | L-Cysteine + SufSE sulfur acceptor complex -> L-Alanine + SufSE with bound sulfur | cytosol | - | WP_031501252.1 and WP_031504218.1 | -
5'-deoxyadenosine nuclosidase | 5'-Deoxyadenosine + H2O -> 5'-deoxyribose + Adenine | cytosol | - | WP_031503833.1 | -
Ferrochelatase | Fe2+ + Protoporphyrin -> 2 H+ + Protoheme | cytosol | 4.99.1.1 | WP_031501399.1 | -
3-methyl-2-oxobutanoate hydroxymethyltransferase | 3-Methyl-2-oxobutanoate + H2O + 5,10-Methylenetetrahydrofolate -> 2-Dehydropantoate + 5,6,7,8-Tetrahydrofolate | cytosol | 2.1.2.11 | WP_088264083.1 | -
2-dehydropantoate 2-reductase | 2-Dehydropantoate + H+ + NADPH -> NADP+ + (R)-Pantoate | cytosol | 1.1.1.169 | - | -
NAD diphosphatase | H2O + NAD+ -> AMP + 2 H+ + NMN | cytosol | 3.6.1.9 | WP_088263493.1 or WP_088264908.1 | -
Nicotinamide-nucleotide adenylyltransferase | ATP + H+ + NMN -> NAD+ + Diphosphate | cytosol | 2.7.7.18 | WP_031502801.1 | -
NAD kinase | ATP + NAD+ -> ADP + H+ + NADP+ | cytosol | 2.7.1.23 | WP_088263583.1 | -
NAD synthase (nh3) | ATP + Deamino-NAD+ + Ammonium -> AMP + H+ + NAD+ + Diphosphate | cytosol | 6.3.1.5 | WP_031503828.1 or WP_088264375.1 | -
Nicotinamidase | H2O + Nicotinamide -> Nicotinate + Ammonium | cytosol | 3.5.1.19 | WP_031503712.1 or WP_088264561.1 | -
O-succinylbenzoate-CoA synthase | 2-Succinyl-6-hydroxy-2,4-cyclohexadiene-1-carboxylate -> H2O + O-Succinylbenzoate | cytosol | 4.2.1.113 | WP_088264012.1 | -
O-succinylbenzoate-CoA ligase | ATP + CoA + O-Succinylbenzoate -> AMP + Diphosphate + O-Succinylbenzoyl-CoA | cytosol | 6.2.1.26 | WP_088264444.1 | -
Naphthoate synthase | O-Succinylbenzoyl-CoA -> CoA + 1,4-Dihydroxy-2-naphthoate | cytosol | 4.1.3.36 | WP_031502611.1 | -
Thiamine kinase | ATP + Thiamin -> ADP + H+ + Thiamin monophosphate | cytosol | 2.7.1.89 | - | -
Thiamine-phosphate kinase | ATP + Thiamin monophosphate -> ADP + Thiamine diphosphate | cytosol | 2.7.4.16 | WP_031503136.1 | -
Coproporphyrinogen oxidase (O2 required) | Coproporphyrinogen III + 2 H+ + O2 -> 2 CO2 + 2 H2O + Protoporphyrinogen IX | cytosol | 1.3.3.3 | WP_088263962.1 | -
Protoporphyrinogen oxidase (aerobic) | 1.5 O2 + Protoporphyrinogen IX -> 3 H2O + Protoporphyrin | cytosol | 1.3.3.4 | WP_031501691.1 or WP_088263782.1 | -
Oxygen Independent coproporphyrinogen-III oxidase | 2 S-Adenosyl-L-methionine + Coproporphyrinogen III -> 2 CO2 + 2 5'-Deoxyadenosine + 2 L-Methionine + Protoporphyrinogen IX | cytosol | 1.3.99.22 | WP_031503618.1 | -
Glutamate-1-semialdehyde aminotransferase | L-Glutamate 1-semialdehyde <-> 5-Amino-4-oxopentanoate | cytosol | 5.4.3.8 | WP_088263629.1 | -
Porphobilinogen synthase | 2 5-Amino-4-oxopentanoate -> H+ + 2 H2O + Porphobilinogen | cytosol | 4.2.1.24 | WP_088264336.1 | -
Hydroxymethylbilane synthase | H2O + 4 Porphobilinogen -> Hydroxymethylbilane + 4 Ammonium | cytosol | 4.3.1.8 | WP_031501223.1 | -
Uroporphyrinogen-III synthase | Hydroxymethylbilane -> H2O + Uroporphyrinogen III | cytosol | 4.2.1.75 | WP_088263464.1 | -
Uroporphyrinogen decarboxylase (uroporphyrinogen III) | 4 H+ + Uroporphyrinogen III -> 4 CO2 + Coproporphyrinogen III | cytosol | 4.1.1.37 | WP_088263463.1 | -
Glutamyl-tRNA reductase | L-Glutamyl-tRNA(Glu) + H+ + NADPH -> L-Glutamate 1-semialdehyde + NADP+ + TRNA (Glu) | cytosol | 1.2.1.70 | WP_031501222.1 | -
Glutamyl-tRNA synthetase | ATP + L-Glutamate + TRNA (Glu) -> AMP + L-Glutamyl-tRNA(Glu) + Diphosphate | cytosol | 6.1.1.24 | WP_088263352.1 | -

Subsystem: Cofactor and Prosthetic Group Biosynthesis